# Tyrosine metabolism - Paenibacillus dendritiformis
KEGG pathway pdy00350
Organism: Paenibacillus dendritiformis (Prokaryotes > Bacteria > Bacilli > Paenibacillus)
Genes are placed on KEGG's reference pathway by orthology. The organism may not use every step.
Only part of this genome's gene assignments is listed here.
Class: Metabolism > Amino acid metabolism

Homoprotocatechuate degradation, homoprotocatechuate => 2-oxohept-3-enedioate (module M00533, partly present):
1) 3,4-Dihydroxyphenylacetate <=> 2-Hydroxy-5-carboxymethylmuconate semialdehyde. Reaction R03303.
2) 2-Hydroxy-5-carboxymethylmuconate semialdehyde <=> 5-Carboxymethyl-2-hydroxymuconate. 2-Hydroxy-5-carboxymethylmuconate semialdehyde + NAD+ + H2O <=> 5-Carboxymethyl-2-hydroxymuconate + NADH + H+ (R04418, EC 1.2.1.60). Catalysed by 5-carboxymethyl-2-hydroxymuconic-semialdehyde dehydrogenase: hpaE (QJQ58_28915).
3) 5-Carboxymethyl-2-hydroxymuconate <=> 5-Carboxy-2-oxohept-3-enedioate (R04379, EC 5.3.3.10). Catalysed by 5-carboxymethyl-2-hydroxymuconate isomerase: QJQ58_28945.
4) 5-Carboxy-2-oxohept-3-enedioate => 2-Hydroxyhepta-2,4-dienedioate. 5-Carboxy-2-oxohept-3-enedioate <=> 2-Hydroxyhepta-2,4-dienedioate + CO2 (R04380, EC 4.1.1.68). Catalysed by 5-oxopent-3-ene-1,2,5-tricarboxylate decarboxylase / 2-hydroxyhepta-2,4-diene-1,7-dioate isomerase: QJQ58_28950, QJQ58_28955.
5) 2-Hydroxyhepta-2,4-dienedioate <=> 2-Oxohept-3-enedioate. 2-Oxohept-3-enedioate <=> 2-Hydroxyhepta-2,4-dienedioate (R04134, EC 5.3.3.-). Catalysed by 5-oxopent-3-ene-1,2,5-tricarboxylate decarboxylase / 2-hydroxyhepta-2,4-diene-1,7-dioate isomerase: QJQ58_28950, QJQ58_28955.

Further reactions:
- L-Tyrosine <=> 3-(4-Hydroxyphenyl)pyruvate. L-Tyrosine + 2-Oxoglutarate <=> 3-(4-Hydroxyphenyl)pyruvate + L-Glutamate (R00734, EC 2.6.1.9). Catalysed by histidinol-phosphate aminotransferase: hisC (QJQ58_04250), hisC (QJQ58_08185).
- 3-(4-Hydroxyphenyl)pyruvate => Homogentisate. 3-(4-Hydroxyphenyl)pyruvate + Oxygen <=> Homogentisate + CO2 (R02521, EC 1.13.11.27). Catalysed by 4-hydroxyphenylpyruvate dioxygenase: hppD (QJQ58_08215).
- Homogentisate => 4-Maleylacetoacetate. Homogentisate + Oxygen <=> 4-Maleylacetoacetate (R02519, EC 1.13.11.5). Catalysed by homogentisate 1,2-dioxygenase: QJQ58_08200.
- 3,4-Dihydroxy-L-phenylalanine => Dopamine. 3,4-Dihydroxy-L-phenylalanine <=> Dopamine + CO2 (R02080, EC 4.1.1.28). Catalysed by aromatic-L-amino-acid/L-tryptophan decarboxylase: QJQ58_08945.
- L-Tyrosine => Tyramine. L-Tyrosine <=> Tyramine + CO2 (R00736, EC 4.1.1.28). Catalysed by aromatic-L-amino-acid/L-tryptophan decarboxylase: QJQ58_08945.
- 4-Hydroxyphenylacetate => 3,4-Dihydroxyphenylacetate. 4-Hydroxyphenylacetate + Oxygen + NADH + H+ <=> 3,4-Dihydroxyphenylacetate + NAD+ + H2O (R02698, EC 1.14.14.9). Catalysed by 4-hydroxyphenylacetate 3-monooxygenase: hpaB (QJQ58_28920); FAD reductase [NAD(P)H]: QJQ58_08510.
- Succinate semialdehyde => Succinate. Succinate semialdehyde + NAD+ + H2O <=> Succinate + NADH + H+ (R00713, EC 1.2.1.16). Catalysed by succinate-semialdehyde dehydrogenase / glutarate-semialdehyde dehydrogenase: QJQ58_17510, QJQ58_17960.
- Succinate semialdehyde => Succinate. Succinate semialdehyde + NADP+ + H2O <=> Succinate + NADPH + H+ (R00714, EC 1.2.1.16, 1.2.1.79). Catalysed by succinate-semialdehyde dehydrogenase / glutarate-semialdehyde dehydrogenase: QJQ58_17510, QJQ58_17960.
- 3-Hydroxyphenylacetate => 3,4-Dihydroxyphenylacetate. 3-Hydroxyphenylacetate + Oxygen + NADH + H+ <=> 3,4-Dihydroxyphenylacetate + NAD+ + H2O (R03299, EC 1.14.14.9). Catalysed by 4-hydroxyphenylacetate 3-monooxygenase: hpaB; FAD reductase [NAD(P)H]: QJQ58_08510.
- 3,4-Dihydroxyphenylethyleneglycol <=> 3,4-Dihydroxymandelaldehyde. 3,4-Dihydroxyphenylethyleneglycol + NAD+ <=> 3,4-Dihydroxymandelaldehyde + NADH + H+ (R04880, EC 1.1.1.1). Catalysed by S-(hydroxymethyl)glutathione dehydrogenase / alcohol dehydrogenase: QJQ58_10270; acetaldehyde dehydrogenase / alcohol dehydrogenase: adhE (QJQ58_03195).
